Organism: Pyrenophora seminiperda CCB06. Proteins placed by automatic annotation (unreviewed entries).

Other members. Genes: GMOD_00004484 (A0A3M7M182)

Pathway: S-adenosylmethioninamine biosynthesis (amine and polyamine biosynthesis) in Pyrenophora seminiperda CCB06.
